L-lysine degradation via saccharopine pathway in Filobacillus milosensis

Class: Amino-acid degradation. Proteins placed by automatic annotation (unreviewed entries).

Sub-pathway: glutaryl-CoA from L-lysine
Step 6 of 6: dihydrolipoyllysine-residue succinyltransferase (EC 2.3.1.61). Genes: odhB (E3U55_16590, A0A4Y8IHU8)
  N(6)-[(R)-dihydrolipoyl]-L-lysyl-[protein] + succinyl-CoA = N(6)-[(R)-S(8)-succinyldihydrolipoyl]-L-lysyl-[protein] + CoA [RHEA:15213]
